Lipoic acid metabolism - Salinimonas sediminis
KEGG pathway salm00785
Organism: Salinimonas sediminis (Prokaryotes > Bacteria > other Gammaproteobacteria > Salinimonas)
Projected from a reference pathway through KEGG orthologs, so not all of it need apply to this organism.
Class: Metabolism > Metabolism of cofactors and vitamins

[Pyruvate oxidation, pyruvate => acetyl-CoA (module M00307, complete in this genome)]
(1) Pyruvate + Thiamin diphosphate => 2-(alpha-Hydroxyethyl)thiamine diphosphate. Pyruvate + Thiamin diphosphate <=> 2-(alpha-Hydroxyethyl)thiamine diphosphate + CO2 (R00014, EC 1.2.4.1). Catalysed by pyruvate dehydrogenase E1 component: aceE (D0Y50_14595).
(2) 2-(alpha-Hydroxyethyl)thiamine diphosphate + Enzyme N6-(lipoyl)lysine <=> [Dihydrolipoyllysine-residue acetyltransferase] S-acetyldihydrolipoyllysine + Thiamin diphosphate (R03270, EC 1.2.4.1). Catalysed by pyruvate dehydrogenase E1 component: aceE.
(3) [Dihydrolipoyllysine-residue acetyltransferase] S-acetyldihydrolipoyllysine => Acetyl-CoA + Enzyme N6-(dihydrolipoyl)lysine. Acetyl-CoA + Enzyme N6-(dihydrolipoyl)lysine <=> CoA + [Dihydrolipoyllysine-residue acetyltransferase] S-acetyldihydrolipoyllysine (R02569, EC 2.3.1.12). Catalysed by pyruvate dehydrogenase E2 component (dihydrolipoyllysine-residue acetyltransferase): aceF (D0Y50_14590).
- Alternative to steps 1-3: Pyruvate => Acetyl-CoA. Pyruvate + CoA + NAD+ <=> Acetyl-CoA + CO2 + NADH + H+ (R00209, EC 1.2.1.104). Catalysed by pyruvate dehydrogenase E1 component: aceE; dihydrolipoyl dehydrogenase: lpdA (D0Y50_14585); pyruvate dehydrogenase E2 component (dihydrolipoyllysine-residue acetyltransferase): aceF.
(4) Enzyme N6-(dihydrolipoyl)lysine <=> Enzyme N6-(lipoyl)lysine. Enzyme N6-(dihydrolipoyl)lysine + NAD+ <=> Enzyme N6-(lipoyl)lysine + NADH + H+ (R07618, EC 1.8.1.4). Catalysed by dihydrolipoyl dehydrogenase: lpdA.

[Lipoic acid biosynthesis, plants and bacteria, octanoyl-ACP => dihydrolipoyl-E2/H (module M00881, complete in this genome)]
(1) Octanoyl-[acp] => [Lipoyl-carrier protein E2]-N6-octanoyl-L-lysine. Octanoyl-[acp] + Lipoyl-carrier protein E2 <=> [Lipoyl-carrier protein E2]-N6-octanoyl-L-lysine + Acyl-carrier protein (R12427, EC 2.3.1.181). Catalysed by lipoyl(octanoyl) transferase: lipB (D0Y50_08575).
(2) [Lipoyl-carrier protein E2]-N6-octanoyl-L-lysine => Enzyme N6-(dihydrolipoyl)lysine. [Lipoyl-carrier protein E2]-N6-octanoyl-L-lysine + [Fe-S] cluster scaffold protein carrying a [4Fe-4S]2+ cluster + 2 S-Adenosyl-L-methionine + 2 Reduced [2Fe-2S] ferredoxin + 8 H+ <=> Enzyme N6-(dihydrolipoyl)lysine + [Fe-S] cluster scaffold protein + 2 Hydrogen sulfide + 4 Fe2+ + 2 L-Methionine + 2 5'-Deoxyadenosine + 2 Oxidized [2Fe-2S] ferredoxin (R12423, EC 2.8.1.8). Catalysed by lipoyl synthase: lipA (D0Y50_08570).
(3) From the substrate of step 1: Octanoyl-[acp] => [Glycine cleavage system H]-N6-octanoyl-L-lysine. Octanoyl-[acp] + Glycine cleavage system H <=> [Glycine cleavage system H]-N6-octanoyl-L-lysine + Acyl-carrier protein (R12428, EC 2.3.1.181). Catalysed by lipoyl(octanoyl) transferase: lipB.
(4) [Glycine cleavage system H]-N6-octanoyl-L-lysine => Dihydrolipoylprotein. [Glycine cleavage system H]-N6-octanoyl-L-lysine + [Fe-S] cluster scaffold protein carrying a [4Fe-4S]2+ cluster + 2 S-Adenosyl-L-methionine + 2 Reduced [2Fe-2S] ferredoxin + 8 H+ <=> Dihydrolipoylprotein + [Fe-S] cluster scaffold protein + 2 Hydrogen sulfide + 4 Fe2+ + 2 L-Methionine + 2 5'-Deoxyadenosine + 2 Oxidized [2Fe-2S] ferredoxin (R12424, EC 2.8.1.8). Catalysed by lipoyl synthase: lipA.

[Glycine cleavage system (module M00621, complete in this genome)]
(1) Glycine + Lipoylprotein <=> [Protein]-S8-aminomethyldihydrolipoyllysine + CO2 (R03425, EC 1.4.4.2). Catalysed by glycine cleavage system P protein (glycine dehydrogenase): D0Y50_14465.
(2) [Protein]-S8-aminomethyldihydrolipoyllysine + Tetrahydrofolate <=> Dihydrolipoylprotein + 5,10-Methylenetetrahydrofolate + Ammonia (R04125, EC 2.1.2.10). Catalysed by glycine cleavage system T protein (aminomethyltransferase): gcvT (D0Y50_14475).
(3) Dihydrolipoylprotein <=> Lipoylprotein. Dihydrolipoylprotein + NAD+ <=> Lipoylprotein + NADH + H+ (R03815, EC 1.8.1.4). Catalysed by dihydrolipoyl dehydrogenase: lpdA.
(4) From the substrate of step 2: Glycine + Tetrahydrofolate => Ammonia + 5,10-Methylenetetrahydrofolate. Glycine + Tetrahydrofolate + NAD+ <=> 5,10-Methylenetetrahydrofolate + Ammonia + CO2 + NADH + H+ (R01221, EC 1.4.1.27). Catalysed by glycine cleavage system P protein (glycine dehydrogenase): D0Y50_14465; dihydrolipoyl dehydrogenase: lpdA; glycine cleavage system T protein (aminomethyltransferase): gcvT; glycine cleavage system H protein: gcvH (D0Y50_14470).

[Further reactions]
- Links Enzyme N6-(dihydrolipoyl)lysine + 2-Methylpropanoyl-CoA and [Dihydrolipoyllysine-residue (2-methylpropanoyl)transferase] S-(2-methylpropanoyl)dihydrolipoyllysine. 2-Methylpropanoyl-CoA + Enzyme N6-(dihydrolipoyl)lysine <=> CoA + [Dihydrolipoyllysine-residue (2-methylpropanoyl)transferase] S-(2-methylpropanoyl)dihydrolipoyllysine (R02662, EC 2.3.1.168). Catalysed by 2-oxoisovalerate dehydrogenase E2 component (dihydrolipoyl transacylase): D0Y50_09360.
- Links Enzyme N6-(dihydrolipoyl)lysine + (S)-2-Methylbutanoyl-CoA and [Dihydrolipoyllysine-residue (2-methylpropanoyl)transferase] S-(2-methylbutanoyl)dihydrolipoyllysine. (S)-2-Methylbutanoyl-CoA + Enzyme N6-(dihydrolipoyl)lysine <=> CoA + [Dihydrolipoyllysine-residue (2-methylpropanoyl)transferase] S-(2-methylbutanoyl)dihydrolipoyllysine (R03174, EC 2.3.1.168). Catalysed by 2-oxoisovalerate dehydrogenase E2 component (dihydrolipoyl transacylase): D0Y50_09360.
- Links Enzyme N6-(dihydrolipoyl)lysine + 3-Methylbutanoyl-CoA and [Dihydrolipoyllysine-residue (2-methylpropanoyl)transferase] S-(3-methylbutanoyl)dihydrolipoyllysine. 3-Methylbutanoyl-CoA + Enzyme N6-(dihydrolipoyl)lysine <=> CoA + [Dihydrolipoyllysine-residue (2-methylpropanoyl)transferase] S-(3-methylbutanoyl)dihydrolipoyllysine (R04097, EC 2.3.1.168). Catalysed by 2-oxoisovalerate dehydrogenase E2 component (dihydrolipoyl transacylase): D0Y50_09360.
- 2-Oxoglutarate + Thiamin diphosphate => 3-Carboxy-1-hydroxypropyl-ThPP. 2-Oxoglutarate + Thiamin diphosphate <=> 3-Carboxy-1-hydroxypropyl-ThPP + CO2 (R00621, EC 1.2.4.2). Catalysed by 2-oxoglutarate dehydrogenase E1 component: D0Y50_08960.
- 3-Carboxy-1-hydroxypropyl-ThPP + Enzyme N6-(lipoyl)lysine <=> [Dihydrolipoyllysine-residue succinyltransferase] S-succinyldihydrolipoyllysine + Thiamin diphosphate (R03316, EC 1.2.4.2). Catalysed by 2-oxoglutarate dehydrogenase E1 component: D0Y50_08960.
- Links Thiamin diphosphate + 3-Methyl-2-oxobutanoic acid and 2-Methyl-1-hydroxypropyl-ThPP. 3-Methyl-2-oxobutanoic acid + Thiamin diphosphate <=> 2-Methyl-1-hydroxypropyl-ThPP + CO2 (R07599, EC 1.2.4.4). Catalysed by 2-oxoisovalerate dehydrogenase E1 component subunit alpha: D0Y50_09350; 2-oxoisovalerate dehydrogenase E1 component subunit beta: D0Y50_09355.
- Links 2-Methyl-1-hydroxypropyl-ThPP + Enzyme N6-(lipoyl)lysine and Thiamin diphosphate + [Dihydrolipoyllysine-residue (2-methylpropanoyl)transferase] S-(2-methylpropanoyl)dihydrolipoyllysine. 2-Methyl-1-hydroxypropyl-ThPP + Enzyme N6-(lipoyl)lysine <=> [Dihydrolipoyllysine-residue (2-methylpropanoyl)transferase] S-(2-methylpropanoyl)dihydrolipoyllysine + Thiamin diphosphate (R07600, EC 1.2.4.4). Catalysed by 2-oxoisovalerate dehydrogenase E1 component subunit alpha: D0Y50_09350; 2-oxoisovalerate dehydrogenase E1 component subunit beta: D0Y50_09355.
- Links Thiamin diphosphate + 4-Methyl-2-oxopentanoate and 3-Methyl-1-hydroxybutyl-ThPP. 4-Methyl-2-oxopentanoate + Thiamin diphosphate <=> 3-Methyl-1-hydroxybutyl-ThPP + CO2 (R07601, EC 1.2.4.4). Catalysed by 2-oxoisovalerate dehydrogenase E1 component subunit alpha: D0Y50_09350; 2-oxoisovalerate dehydrogenase E1 component subunit beta: D0Y50_09355.
- Links 3-Methyl-1-hydroxybutyl-ThPP + Enzyme N6-(lipoyl)lysine and Thiamin diphosphate + [Dihydrolipoyllysine-residue (2-methylpropanoyl)transferase] S-(3-methylbutanoyl)dihydrolipoyllysine. 3-Methyl-1-hydroxybutyl-ThPP + Enzyme N6-(lipoyl)lysine <=> [Dihydrolipoyllysine-residue (2-methylpropanoyl)transferase] S-(3-methylbutanoyl)dihydrolipoyllysine + Thiamin diphosphate (R07602, EC 1.2.4.4). Catalysed by 2-oxoisovalerate dehydrogenase E1 component subunit alpha: D0Y50_09350; 2-oxoisovalerate dehydrogenase E1 component subunit beta: D0Y50_09355.
- Links Thiamin diphosphate + (S)-3-Methyl-2-oxopentanoic acid and 2-Methyl-1-hydroxybutyl-ThPP. (S)-3-Methyl-2-oxopentanoic acid + Thiamin diphosphate <=> 2-Methyl-1-hydroxybutyl-ThPP + CO2 (R07603, EC 1.2.4.4). Catalysed by 2-oxoisovalerate dehydrogenase E1 component subunit alpha: D0Y50_09350; 2-oxoisovalerate dehydrogenase E1 component subunit beta: D0Y50_09355.
- Links 2-Methyl-1-hydroxybutyl-ThPP + Enzyme N6-(lipoyl)lysine and Thiamin diphosphate + [Dihydrolipoyllysine-residue (2-methylpropanoyl)transferase] S-(2-methylbutanoyl)dihydrolipoyllysine. 2-Methyl-1-hydroxybutyl-ThPP + Enzyme N6-(lipoyl)lysine <=> [Dihydrolipoyllysine-residue (2-methylpropanoyl)transferase] S-(2-methylbutanoyl)dihydrolipoyllysine + Thiamin diphosphate (R07604, EC 1.2.4.4). Catalysed by 2-oxoisovalerate dehydrogenase E1 component subunit alpha: D0Y50_09350; 2-oxoisovalerate dehydrogenase E1 component subunit beta: D0Y50_09355.
- [Dihydrolipoyllysine-residue succinyltransferase] S-glutaryldihydrolipoyllysine => Enzyme N6-(dihydrolipoyl)lysine + Glutaryl-CoA. Glutaryl-CoA + Enzyme N6-(dihydrolipoyl)lysine <=> CoA + [Dihydrolipoyllysine-residue succinyltransferase] S-glutaryldihydrolipoyllysine (R02571, EC 2.3.1.61). Catalysed by 2-oxoglutarate dehydrogenase E2 component (dihydrolipoamide succinyltransferase): D0Y50_08965.
- [Dihydrolipoyllysine-residue succinyltransferase] S-succinyldihydrolipoyllysine => Succinyl-CoA + Enzyme N6-(dihydrolipoyl)lysine. Succinyl-CoA + Enzyme N6-(dihydrolipoyl)lysine <=> CoA + [Dihydrolipoyllysine-residue succinyltransferase] S-succinyldihydrolipoyllysine (R02570, EC 2.3.1.61). Catalysed by 2-oxoglutarate dehydrogenase E2 component (dihydrolipoamide succinyltransferase): D0Y50_08965.

[Modules complete in this genome]
- Glycine cleavage system (M00621)
- Pyruvate oxidation, pyruvate => acetyl-CoA (M00307)
- Lipoic acid biosynthesis, plants and bacteria, octanoyl-ACP => dihydrolipoyl-E2/H (M00881)
